Type V secretion system in Actibacterium EMB200-NS6

Genome GCF_001305615.1 (Alphaproteobacteria); 1 of 4 orthologous groups present.

- TamB, Autotransporter translocation and assembly protein TamB (COG2911): TQ29_RS17135 (WP_054540158.1, 1249 aa)
Not found in this genome: FhaC (COG2831), Hia (COG5295), EstA (COG5571)
